Pathway: Bacterial invasion of epithelial cells - Zootoca vivipara (common lizard)
KEGG pathway zvi05100
Organism: Zootoca vivipara (common lizard) (Eukaryotes > Animals > Reptiles > Squamata)
Projected from a reference pathway through KEGG orthologs, so not all of it need apply to this organism.
Class: Human Diseases > Infectious disease: bacterial

Interactions and regulation (reference wiring, genes placed by orthology):
- Key: -> activation, -| inhibition, => induced expression, =| repressed expression, --- binding, -+- dissociation, ..> indirect effect, -/- lost interaction, ... state change.
- 118086674 [CDH1]/118086675 [CDH1]/118086676 [CDH1] -> CTNNB1
- CTNNB1 is linked to CTNNA2/CTNNA1/CTNNA3 and ARHGAP10 (relation type not given)
- ARHGAP10 -> ACTG1 group (ACTG1, ACTB, ACTRT3, 118077849 [ACTB_G1], 118083687 [ACTB_G1], 118084365 [ACTB_G1], 118085150 [ACTB_G1])
- CBL ubiquitinates MET
- MET phosphorylates GAB1
- GAB1 -> PIK3R1 group (PIK3R1, PIK3R2, PIK3R3, PIK3CD, PIK3CB, PIK3CA, 118095035 [PIK3CA_B_D]); CRKL/CRK/LOC118094387
- PIK3R1 group -> CDC42
- CDC42 -> WASL/118076579 [WASL]
- WASL/118076579 [WASL] -> ACTR2 group (ACTR2, ACTR3B, ACTR3, ARPC5L, ARPC5, ARPC4, ARPC3, ARPC1A, ARPC1B, ARPC2, 118076034 [ACTR2])
- ACTR2 group -> ACTG1 group
- CRKL/CRK/LOC118094387 -> DOCK1
- DOCK1 -> RAC1
- RAC1 -> WASF1/WASF2
- WASF1/WASF2 -> ACTR2 group
- SRC -> CTTN/HCLS1; PTK2
- CTTN/HCLS1 -> DNM1/DNM2
- PTK2 -> BCAR1
- BCAR1 phosphorylates PXN
- PXN -> ACTG1 group
- FN1 -> ITGA5/ITGB1
- ITGA5/ITGB1 -> ILK
- ILK phosphorylates PXN
- ARHGEF26 -> RHOG/118083974 [RHOG]
- RHOG/118083974 [RHOG] -> ELMO1/ELMO2/ELMO3
- ELMO1/ELMO2/ELMO3 -> DOCK1
- RHOA/118097793 [RHOA] -> ACTG1 group
- VCL -> ACTG1 group

Genes:
- PIK3CD (118087296): phosphatidylinositol 4,5-bisphosphate 3-kinase catalytic subunit delta isoform isoform X1 [K00922; EC 2.7.1.153]
- PIK3CB (118093522): phosphatidylinositol 4,5-bisphosphate 3-kinase catalytic subunit beta isoform isoform X1 [K00922; EC 2.7.1.153]
- PIK3CA (118093528): phosphatidylinositol 4,5-bisphosphate 3-kinase catalytic subunit alpha isoform isoform X1 [K00922; EC 2.7.1.153]
- 118095035: phosphatidylinositol 4,5-bisphosphate 3-kinase catalytic subunit alpha isoform-like isoform X1 [K00922; EC 2.7.1.153]
- DNM1 (118083885): dynamin-1 isoform X1 [K01528; EC 3.6.5.5]
- CTNNB1 (118091663): catenin beta-1 isoform X1 [K02105]
- PIK3R1 (118077038): phosphatidylinositol 3-kinase regulatory subunit alpha isoform X1 [K02649]
- PIK3R2 (118085906): phosphatidylinositol 3-kinase regulatory subunit beta [K02649]
- PIK3R3 (118088990): phosphoinositide-3-kinase regulatory subunit alpha/beta/delta [K02649]
- RAC1 (118092637): ras-related C3 botulinum toxin substrate 1 isoform X1 [K04392]
- CDC42 (118086883): cell division control protein 42 homolog isoform X1 [K04393]
- CRKL (118076480): crk-like protein [K04438]
- LOC118094387 (118094387): C-crk adapter molecule crk [K04438]
- CRK (118096728): adapter molecule crk isoform X1 [K04438]
- RHOA (118080560): transforming protein RhoA [K04513]
- 118097793: transforming protein RhoA-like [K04513]
- CLTA (118097731): clathrin light chain A isoform X1 [K04644]
- CLTB (118080490): clathrin light chain B [K04645]
- CLTCL1 (118075743): clathrin heavy chain 2 isoform X1 [K04646]
- CLTC (118097425): clathrin heavy chain 1 [K04646]
- CBL (118096707): E3 ubiquitin-protein ligase CBL isoform X1 [K04707; EC 2.3.2.27]
- MET (118090716): hepatocyte growth factor receptor [K05099; EC 2.7.10.1]
- 118086674: B-cadherin-like [K05689]
- 118086675: cadherin-1-like [K05689]
- 118086676: cadherin-1-like isoform X1 [K05689]
- CTNNA2 (118079043): catenin alpha-2 isoform X1 [K05691]
- CTNNA1 (118082525): catenin alpha-1 [K05691]
- CTNNA3 (118096202): catenin alpha-3 isoform X1 [K05691]
- 118077849: actin, cytoplasmic 3-like [K05692]
- ACTG1 (118079682): actin, cytoplasmic 2 [K05692]
- 118083687: actin, cytoplasmic 3-like [K05692]
- 118084365: actin, cytoplasmic 3-like [K05692]
- 118085150: actin, clone 302-like [K05692]
- ACTB (118092538): actin, cytoplasmic 1 [K05692]
- ACTRT3 (118093697): actin-related protein T3 [K05692]
- VCL (118096635): vinculin isoform X1 [K05700]
- SRC (118088466): proto-oncogene tyrosine-protein kinase Src [K05704; EC 2.7.10.2]
- FN1 (118096795): fibronectin isoform X1 [K05717]
- ITGB1 (118091757): integrin beta-1 isoform X1 [K05719]
- PTK2 (118090037): focal adhesion kinase 1 isoform X1 [K05725; EC 2.7.10.2]
- BCAR1 (118086452): breast cancer anti-estrogen resistance protein 1 [K05726]
- WASF2 (118086717): wiskott-Aldrich syndrome protein family member 2 [K05748]
- WASF1 (118082114): wiskott-Aldrich syndrome protein family member 1 [K05753]
- ARPC5L (118083871): actin-related protein 2/3 complex subunit 5-like protein [K05754]
- ARPC5 (118089230): actin-related protein 2/3 complex subunit 5 [K05754]
- ARPC4 (118080890): actin-related protein 2/3 complex subunit 4 [K05755]
- ARPC3 (118075814): actin-related protein 2/3 complex subunit 3 [K05756]
- ARPC1A (118093051): actin-related protein 2/3 complex subunit 1A [K05757]
- ARPC1B (118093318): actin-related protein 2/3 complex subunit 1B [K05757]
- ARPC2 (118091213): actin-related protein 2/3 complex subunit 2 [K05758]
- PXN (118076054): paxillin isoform X1 [K05760]
- CTTN (118085870): src substrate cortactin [K06106]
- HCLS1 (118091427): hematopoietic lineage cell-specific protein [K06106]
- ILK (118084895): integrin-linked protein kinase [K06272; EC 2.7.11.1]
- CAV1 (118090738): caveolin-1 isoform X1 [K06278]
- SHC1 (118075732): SHC-transforming protein 1 isoform X1 [K06279]
- ITGA5 (118078121): integrin alpha-5 isoform X1 [K06484]
- 118083974: rho-related GTP-binding protein RhoG-like [K07863]
- RHOG (118085599): rho-related GTP-binding protein RhoG [K07863]
- GAB1 (118083347): GRB2-associated-binding protein 1 isoform X1 [K09593]
- ELMO1 (118091816): engulfment and cell motility protein 1 [K12366]
- LOC118075486 (118075486): caveolin 2 [K12958]
- CAV2 (118090739): caveolin-2 [K12958]
- LOC118097693 (118097693): caveolin 3 [K12959]
- DOCK1 (118096593): dedicator of cytokinesis protein 1 isoform X1 [K13708]
- MAD2L2 (118087895): mitotic spindle assembly checkpoint protein MAD2B [K13728]
- ARHGAP10 (118084505): Rho GTPase-activating protein 10 [K13736]
- SEPTIN1 (118094304): septin 1 [K13737]
- CD2AP (118082604): CD2-associated protein isoform X1 [K13738]
- ARHGEF26 (118094064): Rho guanine nucleotide exchange factor 26 [K13744]
- SEPTIN9 (118079882): septin-9 isoform X1 [K16938]
- SEPTIN3 (118090687): neuronal-specific septin-3 isoform X1 [K16938]
- SEPTIN12 (118092739): septin-12 isoform X1 [K16938]
- 118078931: septin-10-like [K16939]
- SEPTIN8 (118080339): septin-8 isoform X1 [K16939]
- SEPTIN11 (118083599): septin-11 isoform X1 [K16939]
- SEPTIN6 (118084356): septin-6 isoform X1 [K16939]
- 118075694: septin-2 [K16942]
- SEPTIN2 (118093729): septin-2 isoform X1 [K16942]
- 118076034: actin-related protein 2-like isoform X1 [K17260]
- ACTR2 (118082570): actin-related protein 2 [K17260]
- SHC2 (118087871): SHC-transforming protein 2 [K17447]
- SHC3 (118076970): SHC-transforming protein 3 [K17448]
- SHC4 (118092793): SHC-transforming protein 4 isoform X1 [K17449]
- ACTR3B (118091948): actin-related protein 3B isoform X1 [K18584]
- ACTR3 (118092254): actin-related protein 3 [K18584]
- ELMO2 (118088658): engulfment and cell motility protein 2 [K18985]
- ELMO3 (118087142): engulfment and cell motility protein 3 [K19241]
- DNM2 (118097940): dynamin-2 isoform X1 [K23484; EC 3.6.5.5]
- 118076579: neural Wiskott-Aldrich syndrome protein [K23612]
- WASL (118090710): neural Wiskott-Aldrich syndrome protein isoform X1 [K23612]
